Organism: Shimazuella alba. Proteins placed by automatic annotation (unreviewed entries).

Sub-pathway: dimethylallyl diphosphate from (2E)-4-hydroxy-3-methylbutenyl diphosphate
Step 1 of 1: 4-hydroxy-3-methylbut-2-enyl diphosphate reductase (EC 1.17.7.4). Genes: ispH (GSM42_19655, A0A6I4W0X6)
  isopentenyl diphosphate + 2 oxidized [2Fe-2S]-[ferredoxin] + H2O = (2E)-4-hydroxy-3-methylbut-2-enyl diphosphate + 2 reduced [2Fe-2S]-[ferredoxin] + 2 H(+) [RHEA:24488]
  dimethylallyl diphosphate + 2 oxidized [2Fe-2S]-[ferredoxin] + H2O = (2E)-4-hydroxy-3-methylbut-2-enyl diphosphate + 2 reduced [2Fe-2S]-[ferredoxin] + 2 H(+) [RHEA:24825]

Pathway: dimethylallyl diphosphate biosynthesis (isoprenoid biosynthesis) in Shimazuella alba.
